Organism: Populus trichocarpa
Source: MapMan bin assignment (PLAZA 5.0)

Genes assigned to this bin (1):
- LOC7484673 (probable polyamine oxidase 5)

MapMan bin: Polyamine metabolism > polyamine degradation > FAD-dependent polyamine oxidase activities > polyamine oxidase (PAO5)
Identifier: 8.5.2.3
Parent bin: Polyamine metabolism > polyamine degradation > FAD-dependent polyamine oxidase activities
